Organism: Streptomyces yokosukanensis. Proteins placed by automatic annotation (unreviewed entries).

Sub-pathway: L-alanine and anthranilate from L-kynurenine
Step 1 of 1: kynureninase (EC 3.7.1.3). Genes: kynU (AQI95_35240, A0A101NVM2)
  L-kynurenine + H2O = anthranilate + L-alanine + H(+) [RHEA:16813]
  3-hydroxy-L-kynurenine + H2O = 3-hydroxyanthranilate + L-alanine + H(+) [RHEA:25143]
Step 1 of 1: kynureninase (EC 3.7.1.3). Genes: kynU (AQI95_02235, A0A101PFI2)
  3-hydroxy-L-kynurenine + H2O = 3-hydroxyanthranilate + L-alanine + H(+) [RHEA:25143]
  L-kynurenine + H2O = anthranilate + L-alanine + H(+) [RHEA:16813]

Pathway: L-kynurenine degradation (amino-acid degradation) in Streptomyces yokosukanensis.
